Pathway: AGE-RAGE signaling pathway in diabetic complications - Mirounga angustirostris (Northern elephant seal)
KEGG pathway mano04933
Organism: Mirounga angustirostris (Northern elephant seal) (Eukaryotes > Animals > Mammals > Carnivora)
Derived from the reference map by orthology, which does not show that the pathway is active here.
Only part of this genome's gene assignments is listed here.
Class: Human Diseases > Endocrine and metabolic disease

[Interactions and regulation (reference wiring, genes placed by orthology)]
  TGFBR1 phosphorylates SMAD2/SMAD3.
  SMAD2/SMAD3 activates SMAD4.
  AGTR1 indirectly activates TGFB2/TGFB3 and TGFB1.
  TGFB1 activates TGFBR2.
  TGFB2/TGFB3 activates TGFBR2.
  Calcium cation activates PRKCB group (PRKCB, PRKCD, PRKCE, 123853847 [PRKCA]).
  PRKCB group indirectly activates MAPK3/MAPK1, MAPK13 group (MAPK13, MAPK14, MAPK11, MAPK12) and MAPK8/MAPK10/MAPK9 by phosphorylation.
  PRKCB group indirectly activates CYBB/NOX4.
  MAPK13 group indirectly activates JUN and RELA/NFKB1.
  MAPK13 group indirectly activates SMAD2/SMAD3 by phosphorylation.
  JUN induces expression of TGFB1, AGER, VEGFA group (VEGFA, VEGFB, VEGFD, VEGFC), 123854265 [CCL2], SERPINE1, SELE, ICAM1, MMP2, IL1B, IL6, CXCL8, TNF, F3 and EDN1.
  RELA/NFKB1 induces expression of AGER, VEGFA group, 123854265 [CCL2], SERPINE1, SELE, ICAM1, MMP2, IL1B, IL6, CXCL8, TNF, F3 and EDN1.
  MAPK3/MAPK1 indirectly activates JUN and RELA/NFKB1.
  MAPK3/MAPK1 indirectly activates SMAD2/SMAD3 by phosphorylation.
  MAPK8/MAPK10/MAPK9 indirectly activates JUN and RELA/NFKB1.
  [Protein]-N(epsilon)-(carboxymethyl)lysine/[Protein]-N(epsilon)-(carboxyethyl)lysine/[Protein]-pyrraline activates AGER.
  AGER activates CYBB/NOX4 and DIAPH1.
  AGER indirectly activates PLCD4 group (PLCD4, PLCD3, PLCD1, PLCB1, PLCB4, PLCB3, PLCB2, PLCG1, PLCG2, PLCE1) and PIK3CD group (PIK3CD, PIK3CA, PIK3CB, PIK3R2, PIK3R1, PIK3R3).
  AGER activates JAK2 by phosphorylation.
  PLCD4 group activates Diacylglycerol and D-myo-Inositol 1,4,5-trisphosphate.
  Diacylglycerol activates PRKCB group.
  DIAPH1 indirectly activates RAC1.
  RAC1 indirectly activates MAPK8/MAPK10/MAPK9 and MAPK13 group.
  PIK3CD group indirectly activates AKT3/AKT2/AKT1 and CASP3.
  AKT3/AKT2/AKT1 indirectly activates RELA/NFKB1.
  JAK2 activates STAT3, STAT1/STAT3 and STAT5B/123854720 [STAT5A] by phosphorylation.
  STAT3 induces expression of PIM1 and NFATC1.
  PIM1 indirectly activates NFATC1.
  STAT5B/123854720 [STAT5A] induces expression of CCND1.
  STAT1/STAT3 induces expression of COL1A2/COL1A1.
  HRAS/KRAS/NRAS indirectly activates MAPK3/MAPK1 and MAPK13 group.
  N-Acylsphingosine indirectly activates MAPK8/MAPK10/MAPK9 and MAPK13 group.
  MAPK13 group indirectly activates FOXO1 and BAX.
  MAPK13 group indirectly inhibits BCL2.
  BAX indirectly activates CASP3.
  BCL2 indirectly activates CASP3.
  MAPK8/MAPK10/MAPK9 indirectly activates FOXO1 and BAX.
  MAPK8/MAPK10/MAPK9 indirectly inhibits BCL2.
  NOS3 indirectly activates MAPK13 group and MAPK8/MAPK10/MAPK9.
  AGER indirectly activates PRKCB.
  PRKCB indirectly activates MAPK8/MAPK10/MAPK9.

[Genes]
  PIK3CD (123860097): phosphatidylinositol-4,5-bisphosphate 3-kinase catalytic subunit alpha/beta/delta [K00922; EC 2.7.1.153]
  PIK3CA (123863609): phosphatidylinositol-4,5-bisphosphate 3-kinase catalytic subunit alpha/beta/delta [K00922; EC 2.7.1.153]
  PIK3CB (123863778): phosphatidylinositol-4,5-bisphosphate 3-kinase catalytic subunit alpha/beta/delta [K00922; EC 2.7.1.153]
  PLCG1 (123851785): phosphatidylinositol phospholipase C, gamma-1 [K01116; EC 3.1.4.11]
  MMP2 (123855460): matrix metalloproteinase-2 (gelatinase A) [K01398; EC 3.4.24.24]
  CDK4 (123843583): cyclin-dependent kinase 4 [K02089; EC 2.7.11.22]
  BAX (123855844): apoptosis regulator BAX [K02159]
  BCL2 (123852534): apoptosis regulator Bcl-2 [K02161]
  CASP3 (123847841): caspase 3 [K02187; EC 3.4.22.56]
  NFKB1 (123848357): nuclear factor NF-kappa-B p105 subunit [K02580]
  PIK3R2 (123833933): phosphoinositide-3-kinase regulatory subunit alpha/beta/delta [K02649]
  PIK3R1 (123858722): phosphoinositide-3-kinase regulatory subunit alpha/beta/delta [K02649]
  PIK3R3 (123859654): phosphoinositide-3-kinase regulatory subunit alpha/beta/delta [K02649]
  123853847: classical protein kinase C alpha type [K02677; EC 2.7.11.13]
  HRAS (123856809): GTPase HRas [K02833]
  TNF (123836918): tumor necrosis factor superfamily, member 2 [K03156]
  F3 (123841976): coagulation factor III (tissue factor) [K03901]
  SERPINE1 (123844786): plasminogen activator inhibitor 1 [K03982]
  AGTR1 (123863741): angiotensin II receptor type 1 [K04166]
  MAPK3 (123844599): mitogen-activated protein kinase 1/3 [K04371; EC 2.7.11.24]
  MAPK1 (123852845): mitogen-activated protein kinase 1/3 [K04371; EC 2.7.11.24]
  TGFBR2 (123863886): TGF-beta receptor type-2 [K04388; EC 2.7.11.30]
  RAC1 (123844877): Ras-related C3 botulinum toxin substrate 1 [K04392]
  MAPK8 (123846619): mitogen-activated protein kinase 8/9/10 (c-Jun N-terminal kinase) [K04440; EC 2.7.11.24]
  MAPK10 (123848431): mitogen-activated protein kinase 8/9/10 (c-Jun N-terminal kinase) [K04440; EC 2.7.11.24]
  MAPK9 (123855200): mitogen-activated protein kinase 8/9/10 (c-Jun N-terminal kinase) [K04440; EC 2.7.11.24]
  MAPK13 (123836936): p38 MAP kinase [K04441; EC 2.7.11.24]
  MAPK14 (123837680): p38 MAP kinase [K04441; EC 2.7.11.24]
  MAPK11 (123843118): p38 MAP kinase [K04441; EC 2.7.11.24]
  MAPK12 (123843119): p38 MAP kinase [K04441; EC 2.7.11.24]
  NFATC1 (123852484): nuclear factor of activated T-cells, cytoplasmic 1 [K04446]
  JAK2 (123849510): Janus kinase 2 [K04447; EC 2.7.10.2]
  JUN (123859556): transcription factor AP-1 [K04448]
  AKT3 (123846295): RAC serine/threonine-protein kinase [K04456; EC 2.7.11.1]
  AKT2 (123855664): RAC serine/threonine-protein kinase [K04456; EC 2.7.11.1]
  AKT1 (123861962): RAC serine/threonine-protein kinase [K04456; EC 2.7.11.1]
  SMAD2 (123852612): mothers against decapentaplegic homolog 2 [K04500]
  SMAD4 (123852589): mothers against decapentaplegic homolog 4 [K04501]
  CCND1 (123856862): G1/S-specific cyclin-D1 [K04503]
  IL1B (123851068): interleukin 1 beta [K04519]
  TGFBR1 (123849829): TGF-beta receptor type-1 [K04674; EC 2.7.11.30]
  STAT3 (123854719): signal transducer and activator of transcription 3 [K04692]
  PIM1 (123837697): proto-oncogene serine/threonine-protein kinase Pim-1 [K04702; EC 2.7.11.1]
  RELA (123856953): transcription factor p65 [K04735]
  IL6 (123836050): interleukin 6 [K05405]
  VEGFA (123837760): vascular endothelial growth factor A [K05448]
  VEGFD (123844509): vascular endothelial growth factor C/D [K05449]
  VEGFC (123847823): vascular endothelial growth factor C/D [K05449]
  FN1 (123838883): fibronectin 1 [K05717]
  DIAPH1 (123857323): diaphanous 1 [K05740]
  PLCD4 (123838854): phosphatidylinositol phospholipase C, delta [K05857; EC 3.1.4.11]
  PLCD3 (123853911): phosphatidylinositol phospholipase C, delta [K05857; EC 3.1.4.11]
  PLCD1 (123863949): phosphatidylinositol phospholipase C, delta [K05857; EC 3.1.4.11]
  PLCB1 (123851558): phosphatidylinositol phospholipase C, beta [K05858; EC 3.1.4.11]
  PLCB4 (123852066): phosphatidylinositol phospholipase C, beta [K05858; EC 3.1.4.11]
  PLCB3 (123857013): phosphatidylinositol phospholipase C, beta [K05858; EC 3.1.4.11]
  PLCB2 (123861347): phosphatidylinositol phospholipase C, beta [K05858; EC 3.1.4.11]
  PLCG2 (123855225): phosphatidylinositol phospholipase C, gamma-2 [K05859; EC 3.1.4.11]
  PLCE1 (123846691): phosphatidylinositol phospholipase C, epsilon [K05860; EC 3.1.4.11]
  PRKCD (123833713): novel protein kinase C delta type [K06068; EC 2.7.11.13]
  COL1A2 (123835558): collagen type I alpha [K06236]
  COL1A1 (123854117): collagen type I alpha [K06236]
  COL4A3 (123838779): collagen type IV alpha [K06237]
  COL4A4 (123838783): collagen type IV alpha [K06237]
  COL4A2 (123839894): collagen type IV alpha [K06237]
  COL4A1 (123839896): collagen type IV alpha [K06237]
  COL4A6 (123848662): collagen type IV alpha [K06237]
  COL4A5 (123848670): collagen type IV alpha [K06237]
  ICAM1 (123863060): intercellular adhesion molecule 1 [K06490]
  SELE (123846252): selectin, endothelial cell [K06494]
  CDKN1B (123843953): cyclin-dependent kinase inhibitor 1B [K06624]
  FOXO1 (123839677): forkhead box protein O1 [K07201]
  KRAS (123840607): GTPase KRas [K07827]
  NRAS (123859231): GTPase NRas [K07828]
  CXCL8 (123847611): interleukin 8 [K10030]
  STAT1 (123839005): signal transducer and activator of transcription 1 [K11220]
  123854720: signal transducer and activator of transcription 5A [K11223]
  STAT5B (123854721): signal transducer and activator of transcription 5B [K11224]
  NOS3 (123835172): nitric-oxide synthase, endothelial [K13242; EC 1.14.13.39]
  TGFB1 (123855690): transforming growth factor beta-1 [K13375]
  TGFB2 (123845938): transforming growth factor beta-2 [K13376]
  TGFB3 (123861808): transforming growth factor beta-3 [K13377]
  123854265: C-C motif chemokine 2 [K14624]
  EDN1 (123837452): endothelin-1 [K16366]
  VEGFB (123857017): vascular endothelial growth factor B [K16858]
  PRKCE (123851354): novel protein kinase C epsilon type [K18050; EC 2.7.11.13]
  PRKCB (123844559): classical protein kinase C beta type [K19662; EC 2.7.11.13]
  AGER (123837596): receptor for advanced glycosylation end products [K19722]
  CYBB (123845481): NADPH oxidase 2 [K21421; EC 1.-.-.-]
  NOX4 (123857602): NADPH oxidase 4 [K21423; EC 1.6.3.-]
  SMAD3 (123861066): mothers against decapentaplegic homolog 3 [K23605]
